MapMan bin: Photosynthesis > photophosphorylation > chlororespiration > NADH dehydrogenase-like (NDH) complex > assembly and maintenance > assembly factor (CRR41)
Species: Miscanthus sinensis
Database: MapMan bin assignment (PLAZA 5.0)
Identifier: 1.1.8.1.6.8
Parent bin: Photosynthesis > photophosphorylation > chlororespiration > NADH dehydrogenase-like (NDH) complex > assembly and maintenance

Genes assigned to this bin (2):
- Misin05G217800
- Misin06G216900
